AMP biosynthesis via salvage pathway in Phenylobacterium soli

Class: Purine metabolism. Proteins placed by automatic annotation (unreviewed entries).

Sub-pathway: AMP from ADP
Step 1 of 1: adenylate kinase (EC 2.7.4.3). Genes: adk (DJ017_11455, A0A328AJP0)
  AMP + ATP = 2 ADP [RHEA:12973]
